Organism: Cervus elaphus hippelaphus. Proteins placed by automatic annotation (unreviewed entries).

Member: unspecific monooxygenase (EC 1.14.14.1). Genes: Celaphus_00008801 (A0A212CPT1)
  an organic molecule + reduced [NADPH--hemoprotein reductase] + O2 = an alcohol + oxidized [NADPH--hemoprotein reductase] + H2O + H(+) [RHEA:17149]
  (5Z,8Z,11Z,14Z,17Z)-eicosapentaenoate + reduced [NADPH--hemoprotein reductase] + O2 = 19-hydroxy-(5Z,8Z,11Z,14Z,17Z)-eicosapentaenoate + oxidized [NADPH--hemoprotein reductase] + H2O + H(+) [RHEA:39787]
  (5Z,8Z,11Z)-eicosatrienoate + reduced [NADPH--hemoprotein reductase] + O2 = 19-hydroxy-(5Z,8Z,11Z)-eicosatrienoate + oxidized [NADPH--hemoprotein reductase] + H2O + H(+) [RHEA:50076]
  dodecanoate + reduced [NADPH--hemoprotein reductase] + O2 = 11-hydroxydodecanoate + oxidized [NADPH--hemoprotein reductase] + H2O + H(+) [RHEA:39751]
  (4Z,7Z,10Z,13Z,16Z,19Z)-docosahexaenoate + reduced [NADPH--hemoprotein reductase] + O2 = 21-hydroxy-(4Z,7Z,10Z,13Z,16Z,19Z)-docosahexaenoate + oxidized [NADPH--hemoprotein reductase] + H2O + H(+) [RHEA:50088]
  tetradecanoate + reduced [NADPH--hemoprotein reductase] + O2 = 13-hydroxytetradecanoate + oxidized [NADPH--hemoprotein reductase] + H2O + H(+) [RHEA:50096]
Member. Genes: Celaphus_00002509 (A0A212CHB1)
  butanoyl-CoA + H2O = butanoate + CoA + H(+) [RHEA:40111]
Member: acetyl-CoA hydrolase (EC 3.1.2.1). Genes: Celaphus_00003846 (A0A212D0X8)
  butanoyl-CoA + H2O = butanoate + CoA + H(+) [RHEA:40111]
  acetyl-CoA + H2O = acetate + CoA + H(+) [RHEA:20289]
  hexanoyl-CoA + H2O = hexanoate + CoA + H(+) [RHEA:40115]
Other members. Genes: Celaphus_00008081 (A0A212CC13)

Pathway: fatty acid metabolism (lipid metabolism) in Cervus elaphus hippelaphus.
